Organism: Saccharum spontaneum
Source: MapMan bin assignment (PLAZA 5.0) (part 1 of 5)

DNA-dependent polymerase (Pol) complexes (95):
Sspon.01G0022610-1A, Sspon.01G0022610-2B, Sspon.01G0022610-3C, Sspon.01G0022610-4D, Sspon.01G0047570-1B, Sspon.01G0047570-2D, Sspon.01G0055960-2D, Sspon.01G0062290-1D, Sspon.01G0062290-1P, Sspon.02G0018120-2B, Sspon.02G0019120-1A, Sspon.02G0019120-3C, Sspon.02G0019690-1A, Sspon.02G0019690-2B, Sspon.02G0026350-1A, Sspon.02G0026350-2B, Sspon.02G0034010-1B, Sspon.02G0055080-1C, Sspon.02G0055080-2D, Sspon.03G0004100-1A, Sspon.03G0004100-2B, Sspon.03G0004100-3C, Sspon.03G0022110-1A, Sspon.03G0022110-1P, Sspon.03G0022110-2B,
Sspon.03G0022110-3C, Sspon.03G0022110-4D, Sspon.03G0038220-1C, Sspon.03G0038240-1C, Sspon.04G0004610-1A, Sspon.04G0004610-2B, Sspon.04G0004610-3C, Sspon.04G0004610-4D, Sspon.04G0018230-1A, Sspon.04G0018230-1T, Sspon.04G0018230-2B, Sspon.04G0029830-1B, Sspon.04G0029830-2D, Sspon.04G0034670-1C, Sspon.05G0004950-2B, Sspon.05G0008270-1A, Sspon.05G0008270-2B, Sspon.05G0008270-3C, Sspon.05G0008270-4D, Sspon.05G0014390-1P, Sspon.05G0014760-1A, Sspon.05G0014760-1P, Sspon.05G0014760-2B, Sspon.05G0014760-3C, Sspon.05G0014760-4D,
Sspon.05G0016250-1A, Sspon.05G0016250-2B, Sspon.05G0016250-3C, Sspon.05G0016250-4D, Sspon.05G0019880-1P, Sspon.05G0022440-1B, Sspon.05G0024880-1B, Sspon.05G0030110-1B, Sspon.05G0030110-1P, Sspon.05G0030110-2C, Sspon.05G0030110-3D, Sspon.05G0031690-1C, Sspon.05G0031690-2D, Sspon.06G0010410-1A, Sspon.06G0010410-2B, Sspon.06G0010410-3C, Sspon.06G0011120-1A, Sspon.06G0011120-1P, Sspon.06G0011120-1T, Sspon.06G0011120-2B, Sspon.06G0011120-3C, Sspon.06G0023200-1B, Sspon.06G0023200-2C, Sspon.06G0023200-3D, Sspon.06G0027090-1B,
Sspon.06G0027090-2C, Sspon.07G0002930-1A, Sspon.07G0002930-2B, Sspon.07G0019570-2B, Sspon.07G0019570-4D, Sspon.07G0020240-1A, Sspon.07G0020240-2B, Sspon.07G0020240-3D, Sspon.07G0022130-2C, Sspon.07G0023260-1B, Sspon.07G0023260-2C, Sspon.07G0026050-1B, Sspon.07G0026050-1P, Sspon.07G0026050-2D, Sspon.07G0034470-1C, Sspon.07G0035450-1D, Sspon.08G0002560-1A, Sspon.08G0002560-2B, Sspon.08G0002560-3C, Sspon.08G0002560-4D

Polymerase I-dependent transcription (23):
Sspon.08G0025170-1C Sspon.03G0015210-2B Sspon.01G0028840-2C Sspon.03G0017260-3D Sspon.03G0022460-2B Sspon.01G0005280-2B Sspon.03G0022460-1A Sspon.06G0017180-3D Sspon.01G0005280-1A Sspon.06G0017180-1A Sspon.03G0017260-2P Sspon.06G0017180-2C Sspon.03G0015210-1A Sspon.03G0015210-3C Sspon.01G0057610-1D Sspon.03G0017260-2B Sspon.06G0010590-4D Sspon.06G0010590-3C Sspon.08G0025170-2D Sspon.01G0028840-1A Sspon.06G0010590-2B Sspon.03G0017260-1A Sspon.06G0010590-1A

Polymerase II-dependent transcription (470):
Sspon.05G0027640-2C, Sspon.02G0017550-1A, Sspon.04G0002500-3D, Sspon.01G0017250-2B, Sspon.04G0002500-1A, Sspon.07G0000130-3D, Sspon.01G0024810-1A, Sspon.02G0033050-3D, Sspon.02G0042620-2C, Sspon.01G0045190-2C, Sspon.03G0014730-2B, Sspon.01G0040590-2C, Sspon.07G0027570-1B, Sspon.02G0008160-1A, Sspon.07G0011850-1T, Sspon.04G0031420-1P, Sspon.01G0000290-3D, Sspon.06G0005270-3D, Sspon.07G0024150-1B, Sspon.08G0005230-3C, Sspon.07G0019410-1P, Sspon.02G0002190-1P, Sspon.05G0002440-1A, Sspon.05G0000650-2D, Sspon.01G0005610-1A,
Sspon.02G0028660-1A, Sspon.08G0004850-2B, Sspon.06G0004530-1A, Sspon.07G0024110-1B, Sspon.08G0004870-2B, Sspon.05G0025680-1P, Sspon.02G0054020-1C, Sspon.04G0031420-1C, Sspon.02G0013760-1T, Sspon.02G0014880-4D, Sspon.07G0016140-2B, Sspon.05G0000830-2B, Sspon.08G0006630-3C, Sspon.08G0013530-2B, Sspon.08G0030840-1D, Sspon.07G0012590-2B, Sspon.03G0010230-2C, Sspon.04G0028140-1B, Sspon.05G0002030-1A, Sspon.01G0021580-1P, Sspon.03G0038480-1T, Sspon.06G0004530-2C, Sspon.01G0017260-2D, Sspon.03G0039140-1C, Sspon.03G0029480-1B,
Sspon.03G0010910-2B, Sspon.04G0028120-2C, Sspon.01G0044800-1B, Sspon.02G0018000-3D, Sspon.04G0012560-2C, Sspon.01G0042020-1B, Sspon.06G0002160-2B, Sspon.01G0043730-1P, Sspon.04G0024250-1T, Sspon.06G0019320-2C, Sspon.02G0003270-2C, Sspon.01G0007490-2B, Sspon.06G0015190-2C, Sspon.04G0016360-1A, Sspon.02G0011350-2C, Sspon.01G0057030-1T, Sspon.07G0014220-1P, Sspon.06G0008930-1A, Sspon.07G0037590-1D, Sspon.01G0009390-1A, Sspon.03G0009010-1T, Sspon.07G0005070-4D, Sspon.01G0010430-1P, Sspon.01G0021580-2C, Sspon.07G0027600-1B,
Sspon.02G0010960-2B, Sspon.05G0000830-1A, Sspon.02G0002190-1A, Sspon.02G0036390-1P, Sspon.01G0007490-1A, Sspon.07G0016080-1A, Sspon.07G0014220-2B, Sspon.04G0015310-2B, Sspon.04G0002500-2C, Sspon.06G0011230-4D, Sspon.08G0012030-1A, Sspon.08G0006990-1A, Sspon.04G0010310-1A, Sspon.01G0045190-3D, Sspon.03G0021940-3C, Sspon.02G0016920-3C, Sspon.03G0029360-2D, Sspon.02G0027240-1A, Sspon.02G0035980-3D, Sspon.05G0002440-3C, Sspon.03G0009010-1A, Sspon.02G0036170-1P, Sspon.02G0002280-1A, Sspon.03G0019650-3D, Sspon.01G0049410-2D,
Sspon.04G0010310-2B, Sspon.08G0003230-1A, Sspon.05G0002440-2B, Sspon.07G0000880-2B, Sspon.01G0053820-1C, Sspon.01G0049250-1B, Sspon.01G0053850-1C, Sspon.07G0016140-1A, Sspon.07G0016300-2C, Sspon.05G0002030-1P, Sspon.03G0021940-2B, Sspon.06G0007460-2B, Sspon.08G0013670-2B, Sspon.01G0042020-2C, Sspon.02G0027240-2D, Sspon.02G0054020-2D, Sspon.07G0016080-1P, Sspon.05G0023810-1B, Sspon.03G0029320-2C, Sspon.07G0010530-4D, Sspon.01G0051440-1C, Sspon.07G0014220-2P, Sspon.07G0010080-1A, Sspon.01G0017040-1A, Sspon.05G0007330-2B,
Sspon.02G0025830-4D, Sspon.08G0006990-3C, Sspon.07G0013350-1A, Sspon.02G0016920-4D, Sspon.02G0035980-1B, Sspon.02G0029600-2D, Sspon.07G0000880-1T, Sspon.07G0022990-2C, Sspon.05G0021870-1P, Sspon.03G0017160-2C, Sspon.02G0031380-2B, Sspon.04G0015310-4D, Sspon.01G0050130-1B, Sspon.02G0017550-2D, Sspon.05G0007330-3C, Sspon.08G0015980-2B, Sspon.03G0029320-1B, Sspon.03G0009550-1A, Sspon.01G0049410-1B, Sspon.03G0021530-3C, Sspon.04G0004190-1A, Sspon.04G0002500-2P, Sspon.01G0028610-1A, Sspon.02G0038160-2D, Sspon.04G0017190-4D,
Sspon.02G0018000-2B, Sspon.02G0027170-1A, Sspon.01G0024810-2B, Sspon.06G0007460-1A, Sspon.02G0011350-1A, Sspon.03G0021940-1A, Sspon.05G0027640-1B, Sspon.02G0009540-2B, Sspon.08G0006630-1A, Sspon.01G0043730-1B, Sspon.01G0012080-1A, Sspon.07G0027570-3D, Sspon.02G0010960-3D, Sspon.07G0013350-2B, Sspon.07G0024140-1B, Sspon.06G0007040-2C, Sspon.05G0004650-2D, Sspon.07G0000170-1A, Sspon.07G0016140-3D, Sspon.03G0046670-1D, Sspon.01G0027600-2B, Sspon.06G0010180-2P, Sspon.08G0015980-3D, Sspon.07G0008640-3D, Sspon.02G0014880-2B,
Sspon.05G0004650-1A, Sspon.04G0033830-1C, Sspon.08G0018200-1B, Sspon.02G0016920-2B, Sspon.08G0013670-3D, Sspon.05G0022220-1B, Sspon.02G0031920-4D, Sspon.02G0025830-1A, Sspon.02G0014880-1P, Sspon.05G0021870-2P, Sspon.04G0015310-1A, Sspon.07G0010530-1A, Sspon.01G0000290-2C, Sspon.07G0010530-2B, Sspon.01G0049410-1P, Sspon.04G0015420-1T, Sspon.05G0021870-1B, Sspon.08G0025960-2D, Sspon.01G0010430-1A, Sspon.04G0024250-3D, Sspon.06G0010180-1T, Sspon.07G0027570-2C, Sspon.03G0028110-2C, Sspon.02G0025830-3C, Sspon.08G0022180-2C,
Sspon.01G0027600-3D, Sspon.06G0002160-4D, Sspon.05G0012870-1A, Sspon.04G0024250-2C, Sspon.04G0017190-1A, Sspon.06G0004530-3D, Sspon.02G0042620-1B, Sspon.05G0002440-4D, Sspon.08G0025940-2D, Sspon.07G0010650-1A, Sspon.07G0008640-2B, Sspon.01G0020610-2B, Sspon.07G0008780-1T, Sspon.07G0005070-1A, Sspon.01G0003710-1A, Sspon.07G0022990-1P, Sspon.02G0027240-1P, Sspon.07G0012590-1A, Sspon.06G0018390-1A, Sspon.02G0025830-2B, Sspon.02G0031920-1A, Sspon.03G0014730-1A, Sspon.02G0027170-3C, Sspon.02G0017420-1A, Sspon.03G0009010-2C,
Sspon.07G0020630-2D, Sspon.01G0057030-2D, Sspon.02G0036170-2D, Sspon.03G0018340-1A, Sspon.03G0008560-2B, Sspon.03G0017160-3D, Sspon.03G0010910-1A, Sspon.08G0006610-1A, Sspon.01G0042020-1P, Sspon.04G0015310-3C, Sspon.03G0021530-2B, Sspon.01G0057030-1C, Sspon.05G0000830-1P, Sspon.02G0031920-2B, Sspon.01G0017250-1P, Sspon.07G0013350-3C, Sspon.02G0011350-3D, Sspon.02G0038110-1B, Sspon.05G0012870-2B, Sspon.05G0025680-1B, Sspon.04G0019460-3D, Sspon.08G0006630-2B, Sspon.07G0007930-4D, Sspon.02G0009530-3D, Sspon.03G0021550-1A,
Sspon.06G0010180-1A, Sspon.07G0013350-4D, Sspon.07G0011850-1A, Sspon.07G0014020-3C, Sspon.05G0012860-1P, Sspon.07G0010080-2B, Sspon.04G0015420-3C, Sspon.03G0021550-2C, Sspon.08G0004850-3C, Sspon.07G0020630-1A, Sspon.04G0028120-1B, Sspon.03G0010230-1A, Sspon.06G0010180-4D, Sspon.02G0011100-1A, Sspon.04G0012560-3D, Sspon.06G0000130-2C, Sspon.01G0017970-2B, Sspon.07G0000170-2B, Sspon.03G0020370-1A, Sspon.06G0011940-1A, Sspon.01G0017250-1A, Sspon.07G0011870-2B, Sspon.05G0021870-1T, Sspon.04G0033830-2D, Sspon.04G0019460-1A,
Sspon.08G0025960-1C, Sspon.07G0012590-3D, Sspon.06G0007460-3D, Sspon.08G0012030-2B, Sspon.01G0053850-2D, Sspon.01G0009390-3C, Sspon.08G0005230-2B, Sspon.01G0012080-2C, Sspon.07G0012600-1T, Sspon.03G0021940-1T, Sspon.03G0021940-4D, Sspon.06G0010180-2B, Sspon.07G0025490-2C, Sspon.01G0037350-1B, Sspon.02G0036390-1B, Sspon.01G0027800-2C, Sspon.01G0056900-1C, Sspon.03G0017160-1A, Sspon.03G0017150-2B, Sspon.01G0037350-2C, Sspon.07G0024140-2D, Sspon.02G0010960-1A, Sspon.02G0001520-1A, Sspon.03G0028380-1B, Sspon.06G0010180-1P,
Sspon.03G0029320-1P, Sspon.07G0005070-3C, Sspon.03G0028110-1B, Sspon.02G0033050-1B, Sspon.03G0038480-1C, Sspon.07G0022990-1B, Sspon.02G0014880-3C, Sspon.01G0053850-1P, Sspon.01G0018440-3C, Sspon.08G0005230-1A, Sspon.05G0012870-3C, Sspon.03G0031700-1B, Sspon.01G0017260-1A, Sspon.06G0011230-2B, Sspon.04G0002500-1P, Sspon.07G0007930-1P, Sspon.01G0040590-3D, Sspon.07G0008780-3D, Sspon.06G0000140-1A, Sspon.01G0021580-1A, Sspon.07G0024110-2C, Sspon.01G0018440-1A, Sspon.01G0018440-2B, Sspon.02G0017420-2C, Sspon.02G0002280-2B,
Sspon.02G0058470-1D, Sspon.02G0003270-1A, Sspon.07G0030480-1C, Sspon.01G0012080-3D, Sspon.02G0033050-2C, Sspon.03G0029480-2D, Sspon.02G0018000-1A, Sspon.06G0011940-2B, Sspon.07G0017530-3C, Sspon.03G0010910-3C, Sspon.01G0024810-3D, Sspon.02G0015600-1A, Sspon.01G0040590-1B, Sspon.08G0022180-1B, Sspon.01G0059800-1D, Sspon.01G0009390-2B, Sspon.06G0002160-3C, Sspon.03G0008560-1A, Sspon.02G0003270-3D, Sspon.01G0059210-1D, Sspon.07G0022990-3D, Sspon.02G0002280-3C, Sspon.01G0057030-1P, Sspon.07G0014020-2B, Sspon.07G0014020-4D,
Sspon.01G0046710-1B, Sspon.01G0045190-1P, Sspon.04G0031420-2D, Sspon.02G0029600-1A, Sspon.05G0007330-1A, Sspon.07G0007930-1A, Sspon.03G0026850-3D, Sspon.04G0017190-2B, Sspon.01G0051440-2D, Sspon.01G0010430-4D, Sspon.04G0015420-1P, Sspon.05G0027640-3D, Sspon.02G0011100-2B, Sspon.07G0022990-1T, Sspon.07G0016160-3C, Sspon.03G0010230-3D, Sspon.04G0015420-4D, Sspon.08G0025940-1C, Sspon.07G0008640-1A, Sspon.07G0025490-1B, Sspon.06G0015190-3D, Sspon.05G0002030-2D, Sspon.01G0054010-2D, Sspon.04G0028120-3D, Sspon.04G0015420-1A,
Sspon.05G0021870-2D, Sspon.08G0003230-3C, Sspon.03G0028380-2C, Sspon.01G0054010-1C, Sspon.07G0014220-1A, Sspon.02G0016920-1A, Sspon.07G0014220-3C, Sspon.02G0028660-4D, Sspon.04G0024250-1B, Sspon.05G0025680-2C, Sspon.07G0008780-1A, Sspon.07G0016080-2C, Sspon.05G0032410-1C, Sspon.02G0013760-2B, Sspon.02G0013760-1A, Sspon.07G0000170-3D, Sspon.02G0009540-1A, Sspon.08G0005230-4D, Sspon.06G0011230-3C, Sspon.07G0011850-2D, Sspon.01G0017970-4D, Sspon.08G0012940-1A, Sspon.03G0021530-1A, Sspon.07G0011870-1A, Sspon.03G0021940-1P,
Sspon.07G0010530-3C, Sspon.05G0000650-1A, Sspon.03G0018340-2C, Sspon.08G0003230-2B, Sspon.01G0060120-1D, Sspon.02G0016920-1P, Sspon.02G0015600-3C, Sspon.06G0023840-1B, Sspon.03G0043000-2D, Sspon.01G0027600-1P, Sspon.02G0017420-3D, Sspon.08G0004850-1A, Sspon.03G0009550-2C, Sspon.06G0015190-1A, Sspon.01G0042020-3D, Sspon.04G0017190-3C, Sspon.07G0017530-4D, Sspon.03G0009010-3D, Sspon.01G0024810-1P, Sspon.03G0018340-1T, Sspon.01G0017040-3D, Sspon.07G0014020-1A, Sspon.02G0015600-2B, Sspon.08G0006630-4D, Sspon.07G0005070-2B,
Sspon.05G0032410-2D, Sspon.03G0020370-1P, Sspon.02G0042630-1B, Sspon.02G0031380-1A, Sspon.02G0036390-2D, Sspon.01G0045190-1B, Sspon.03G0010910-4D, Sspon.05G0007330-4D, Sspon.04G0015420-2B, Sspon.02G0036170-1B, Sspon.01G0000290-1A, Sspon.06G0011940-3C, Sspon.07G0027600-2D, Sspon.04G0024250-2P, Sspon.02G0014880-1A, Sspon.06G0019320-3D, Sspon.02G0027170-2B, Sspon.02G0013760-3D, Sspon.02G0031380-3D, Sspon.06G0018390-2C, Sspon.07G0014220-4D, Sspon.08G0028600-1D, Sspon.01G0062240-1D, Sspon.02G0025870-2C, Sspon.08G0006610-2B,
Sspon.04G0024250-1P, Sspon.01G0020610-1A, Sspon.07G0000880-1A, Sspon.03G0028110-3D, Sspon.06G0007040-1T, Sspon.01G0017970-3C, Sspon.06G0007680-1A, Sspon.08G0030840-1P, Sspon.07G0011850-1P, Sspon.08G0013530-1A, Sspon.06G0028980-1C, Sspon.03G0029360-1B, Sspon.08G0015980-1A, Sspon.01G0017040-2C, Sspon.02G0028660-3C, Sspon.02G0028660-2B, Sspon.08G0013670-1A, Sspon.06G0007680-2B, Sspon.06G0018220-1A, Sspon.03G0020370-2C

Polymerase III-dependent transcription (83):
Sspon.01G0021580-1P, Sspon.03G0021810-2B, Sspon.07G0003080-1A, Sspon.02G0003110-1A, Sspon.07G0003080-3C, Sspon.07G0016000-1A, Sspon.01G0018440-1A, Sspon.03G0008980-2C, Sspon.06G0008020-1A, Sspon.03G0008980-3D, Sspon.02G0012080-2B, Sspon.06G0012650-1A, Sspon.08G0020020-2C, Sspon.07G0016000-2C, Sspon.06G0012720-1A, Sspon.07G0017150-2B, Sspon.08G0020020-1B, Sspon.02G0003500-1A, Sspon.04G0010420-3C, Sspon.07G0003080-2B, Sspon.04G0010420-4D, Sspon.04G0024840-2C, Sspon.01G0018440-2B, Sspon.01G0001180-1A, Sspon.02G0012080-3C,
Sspon.04G0024840-1B, Sspon.06G0022430-1B, Sspon.07G0003080-4D, Sspon.02G0029100-1A, Sspon.02G0003140-1A, Sspon.02G0031920-2B, Sspon.07G0014780-1A, Sspon.01G0018440-3C, Sspon.02G0033860-1B, Sspon.02G0029100-2C, Sspon.06G0009250-1A, Sspon.02G0012080-1A, Sspon.04G0007800-2B, Sspon.06G0008020-2C, Sspon.07G0017150-1A, Sspon.02G0031920-4D, Sspon.07G0017150-4D, Sspon.05G0012570-1A, Sspon.04G0024840-1P, Sspon.01G0045190-1B, Sspon.06G0012650-3D, Sspon.07G0014780-2C, Sspon.06G0009250-3D, Sspon.04G0010420-1A, Sspon.02G0031920-1A,
Sspon.06G0022430-2D, Sspon.07G0017150-3C, Sspon.03G0008980-1A, Sspon.05G0012570-3D, Sspon.03G0001590-2B, Sspon.04G0007800-1A, Sspon.05G0027680-1B, Sspon.01G0045190-1P, Sspon.06G0012650-2B, Sspon.05G0012570-2B, Sspon.03G0001590-1A, Sspon.04G0007800-3D, Sspon.03G0001600-2C, Sspon.06G0009250-2C, Sspon.07G0014780-3D, Sspon.01G0021580-2C, Sspon.04G0032140-1C, Sspon.05G0023870-1B, Sspon.04G0010420-2B, Sspon.03G0021810-3C, Sspon.06G0012730-1A, Sspon.06G0009260-1A, Sspon.04G0032140-2D, Sspon.04G0015470-2P, Sspon.03G0043060-1C,
Sspon.02G0029100-3D, Sspon.03G0021840-1A, Sspon.05G0031980-1C, Sspon.01G0021580-1A, Sspon.01G0045190-3D, Sspon.02G0003500-2B, Sspon.01G0045190-2C, Sspon.03G0021840-2C

Transcriptional regulation (4957):
Sspon.01G0000260-1A, Sspon.01G0000260-1P, Sspon.01G0000260-2B, Sspon.01G0000260-2P, Sspon.01G0000260-3C, Sspon.01G0000260-3P, Sspon.01G0000260-4P, Sspon.01G0000520-1A, Sspon.01G0000520-1P, Sspon.01G0000520-3C, Sspon.01G0000750-1A, Sspon.01G0000750-2B, Sspon.01G0000750-3C, Sspon.01G0000760-1A, Sspon.01G0000760-2D, Sspon.01G0001050-1A, Sspon.01G0001050-2C, Sspon.01G0001050-3D, Sspon.01G0001190-1A, Sspon.01G0001190-2B, Sspon.01G0001190-3D, Sspon.01G0001260-1A, Sspon.01G0001260-2B, Sspon.01G0001260-3C, Sspon.01G0001260-4D,
Sspon.01G0001320-1A, Sspon.01G0001370-2B, Sspon.01G0001380-1A, Sspon.01G0001380-1P, Sspon.01G0001380-2D, Sspon.01G0001400-1A, Sspon.01G0001400-1P, Sspon.01G0001400-1T, Sspon.01G0001400-2B, Sspon.01G0001400-2P, Sspon.01G0001400-3C, Sspon.01G0001400-3P, Sspon.01G0001400-4D, Sspon.01G0001400-4P, Sspon.01G0001570-1A, Sspon.01G0001640-1A, Sspon.01G0001640-1P, Sspon.01G0001640-2B, Sspon.01G0001640-2P, Sspon.01G0001640-3C, Sspon.01G0001640-3P, Sspon.01G0001640-4D, Sspon.01G0001810-1A, Sspon.01G0001940-1A, Sspon.01G0001940-2B,
Sspon.01G0001940-3D, Sspon.01G0002040-1A, Sspon.01G0002040-1P, Sspon.01G0002040-2B, Sspon.01G0002040-3C, Sspon.01G0002040-4D, Sspon.01G0002140-1A, Sspon.01G0002140-2C, Sspon.01G0002140-3D, Sspon.01G0002470-1A, Sspon.01G0002470-2D, Sspon.01G0002620-1A, Sspon.01G0002620-2B, Sspon.01G0002620-3C, Sspon.01G0002620-4D, Sspon.01G0002830-1A, Sspon.01G0002830-1P, Sspon.01G0002830-2C, Sspon.01G0002840-1A, Sspon.01G0002840-2B, Sspon.01G0002840-3C, Sspon.01G0003240-1A, Sspon.01G0003240-2B, Sspon.01G0003240-3C, Sspon.01G0003240-4D,
Sspon.01G0003330-1A, Sspon.01G0003400-1A, Sspon.01G0003400-2B, Sspon.01G0003560-1A, Sspon.01G0003560-2B, Sspon.01G0003560-3C, Sspon.01G0003770-1A, Sspon.01G0003770-1P, Sspon.01G0003770-2B, Sspon.01G0003770-3C, Sspon.01G0003770-4D, Sspon.01G0003970-1A, Sspon.01G0003970-2B, Sspon.01G0004050-1A, Sspon.01G0004060-1A, Sspon.01G0004060-2B, Sspon.01G0004120-1A, Sspon.01G0004120-2B, Sspon.01G0004120-3D, Sspon.01G0004210-1A, Sspon.01G0004210-1P, Sspon.01G0004210-2C, Sspon.01G0004210-3D, Sspon.01G0004240-1A, Sspon.01G0004240-1P,
Sspon.01G0004400-1A, Sspon.01G0004400-2B, Sspon.01G0004400-3C, Sspon.01G0004400-4D, Sspon.01G0004410-2B, Sspon.01G0004410-3D, Sspon.01G0004480-1A, Sspon.01G0004480-2B, Sspon.01G0004480-3C, Sspon.01G0004480-4D, Sspon.01G0004510-1A, Sspon.01G0004510-2C, Sspon.01G0004510-3D, Sspon.01G0004690-1A, Sspon.01G0004690-2B, Sspon.01G0004690-3D, Sspon.01G0004830-1A, Sspon.01G0004830-2B, Sspon.01G0004830-3C, Sspon.01G0004830-4D, Sspon.01G0004840-1A, Sspon.01G0004840-2C, Sspon.01G0004840-3D, Sspon.01G0004890-1A, Sspon.01G0004890-2D,
Sspon.01G0005000-1A, Sspon.01G0005000-2B, Sspon.01G0005000-3D, Sspon.01G0005080-1A, Sspon.01G0005080-1P, Sspon.01G0005080-2B, Sspon.01G0005080-2P, Sspon.01G0005080-3D, Sspon.01G0005120-4D, Sspon.01G0005330-1A, Sspon.01G0005330-1T, Sspon.01G0005330-2B, Sspon.01G0005330-3D, Sspon.01G0005370-1A, Sspon.01G0005370-2B, Sspon.01G0005370-3D, Sspon.01G0005450-1A, Sspon.01G0005450-2B, Sspon.01G0005450-3D, Sspon.01G0005780-1A, Sspon.01G0005780-2B, Sspon.01G0005780-3D, Sspon.01G0006250-1A, Sspon.01G0006250-1P, Sspon.01G0006250-2B,
Sspon.01G0006250-2P, Sspon.01G0006250-3D, Sspon.01G0006250-3P, Sspon.01G0006440-1A, Sspon.01G0006440-2B, Sspon.01G0006440-3C, Sspon.01G0006440-4D, Sspon.01G0006690-1A, Sspon.01G0006690-2C, Sspon.01G0006700-1A, Sspon.01G0006700-3D, Sspon.01G0006780-1A, Sspon.01G0006780-2B, Sspon.01G0006780-3C, Sspon.01G0006780-4D, Sspon.01G0007060-1A, Sspon.01G0007060-2C, Sspon.01G0007270-1A, Sspon.01G0007270-1P, Sspon.01G0007270-2C, Sspon.01G0007340-3D, Sspon.01G0007380-1A, Sspon.01G0007380-2B, Sspon.01G0007380-3D, Sspon.01G0007700-1A,
Sspon.01G0008110-1A, Sspon.01G0008110-2B, Sspon.01G0008110-3D, Sspon.01G0008460-1A, Sspon.01G0008460-1P, Sspon.01G0008460-2D, Sspon.01G0008580-1A, Sspon.01G0008580-1P, Sspon.01G0008580-2B, Sspon.01G0008580-3D, Sspon.01G0008620-1A, Sspon.01G0008620-1P, Sspon.01G0008620-2B, Sspon.01G0008620-3D, Sspon.01G0008670-1A, Sspon.01G0008670-1P, Sspon.01G0008670-2B, Sspon.01G0008670-2P, Sspon.01G0008670-3D, Sspon.01G0008670-3P, Sspon.01G0008740-1A, Sspon.01G0008740-1P, Sspon.01G0008740-2B, Sspon.01G0008740-2P, Sspon.01G0008740-3C,
Sspon.01G0008740-4D, Sspon.01G0008780-1A, Sspon.01G0008780-1P, Sspon.01G0008780-2B, Sspon.01G0008780-2P, Sspon.01G0008780-3D, Sspon.01G0008780-3P, Sspon.01G0008790-1A, Sspon.01G0008790-1T, Sspon.01G0008790-2D, Sspon.01G0008800-1A, Sspon.01G0008840-1A, Sspon.01G0008840-1P, Sspon.01G0008840-2B, Sspon.01G0008840-2P, Sspon.01G0008840-3C, Sspon.01G0008840-3P, Sspon.01G0008840-4D, Sspon.01G0008840-4P, Sspon.01G0008870-1A, Sspon.01G0008870-1P, Sspon.01G0008870-2B, Sspon.01G0008870-2P, Sspon.01G0008870-3C, Sspon.01G0008870-4D,
Sspon.01G0009150-1A, Sspon.01G0009150-2C, Sspon.01G0009270-1A, Sspon.01G0009270-2B, Sspon.01G0009820-1A, Sspon.01G0009820-1P, Sspon.01G0009820-2C, Sspon.01G0009820-2P, Sspon.01G0009820-3D, Sspon.01G0010470-1A, Sspon.01G0010470-2B, Sspon.01G0010470-2P, Sspon.01G0010470-3C, Sspon.01G0010470-3P, Sspon.01G0010470-4P, Sspon.01G0010470-5P, Sspon.01G0010550-2B, Sspon.01G0010550-3D, Sspon.01G0010590-1A, Sspon.01G0010590-1P, Sspon.01G0010590-2B, Sspon.01G0010590-2P, Sspon.01G0010590-3C, Sspon.01G0010590-3P, Sspon.01G0010590-4P,
Sspon.01G0010650-1A, Sspon.01G0010650-1P, Sspon.01G0010650-2C, Sspon.01G0010650-3D, Sspon.01G0010800-1A, Sspon.01G0010800-2D, Sspon.01G0010810-1A, Sspon.01G0010810-2B, Sspon.01G0010850-1A, Sspon.01G0010860-1T, Sspon.01G0010890-1A, Sspon.01G0010890-1P, Sspon.01G0010890-2B, Sspon.01G0010920-1A, Sspon.01G0010920-1P, Sspon.01G0010920-2P, Sspon.01G0011160-1A, Sspon.01G0011190-1A, Sspon.01G0011190-2C, Sspon.01G0011490-2C, Sspon.01G0011650-1A, Sspon.01G0011650-1P, Sspon.01G0011650-2B, Sspon.01G0011650-3C, Sspon.01G0011650-4D,
Sspon.01G0011920-1A, Sspon.01G0011920-2B, Sspon.01G0011920-3C, Sspon.01G0011920-4D, Sspon.01G0012090-1A, Sspon.01G0012090-2B, Sspon.01G0012110-2C, Sspon.01G0012110-3D, Sspon.01G0012310-1A, Sspon.01G0012310-2B, Sspon.01G0012310-3C, Sspon.01G0012320-1A, Sspon.01G0012320-2B, Sspon.01G0012320-3D, Sspon.01G0012430-1A, Sspon.01G0012430-2C, Sspon.01G0012490-1A, Sspon.01G0012670-1A, Sspon.01G0012820-1A, Sspon.01G0012820-2B, Sspon.01G0012820-3C, Sspon.01G0012820-4D, Sspon.01G0012840-1A, Sspon.01G0012840-1P, Sspon.01G0012840-2B,
Sspon.01G0012840-3C, Sspon.01G0012840-4D, Sspon.01G0012860-1A, Sspon.01G0012860-2D, Sspon.01G0013040-1A, Sspon.01G0013040-2C, Sspon.01G0013170-1A, Sspon.01G0013170-2B, Sspon.01G0013170-3C, Sspon.01G0013230-1A, Sspon.01G0013230-2B, Sspon.01G0013230-3C, Sspon.01G0013390-1A, Sspon.01G0013390-1P, Sspon.01G0013390-2C, Sspon.01G0013390-2P, Sspon.01G0013390-3D, Sspon.01G0013580-1A, Sspon.01G0013580-2C, Sspon.01G0013700-1A, Sspon.01G0013700-2C, Sspon.01G0013700-3D, Sspon.01G0014130-1A, Sspon.01G0014130-3D, Sspon.01G0014140-1A,
Sspon.01G0014140-2B, Sspon.01G0014140-3D, Sspon.01G0014260-1A, Sspon.01G0014260-1T, Sspon.01G0014260-2C, Sspon.01G0014260-2T, Sspon.01G0014260-3D, Sspon.01G0014290-1A, Sspon.01G0014290-2C, Sspon.01G0014330-1A, Sspon.01G0014380-1A, Sspon.01G0014380-2B, Sspon.01G0015060-1A, Sspon.01G0015060-1T, Sspon.01G0015060-2B, Sspon.01G0015060-3C, Sspon.01G0015060-4D, Sspon.01G0015150-1A, Sspon.01G0015150-2B, Sspon.01G0015150-3C, Sspon.01G0015150-4D, Sspon.01G0015170-1A, Sspon.01G0015170-2B, Sspon.01G0015170-3C, Sspon.01G0015170-4D,
Sspon.01G0015190-1A, Sspon.01G0015190-2B, Sspon.01G0015190-3C, Sspon.01G0015670-1A, Sspon.01G0015670-2B, Sspon.01G0015670-3C, Sspon.01G0015670-4D, Sspon.01G0015690-1A, Sspon.01G0015690-2B, Sspon.01G0015690-3C, Sspon.01G0015690-4D, Sspon.01G0016450-1A, Sspon.01G0016450-2B, Sspon.01G0016450-3C, Sspon.01G0016640-1A, Sspon.01G0016850-1A, Sspon.01G0016850-2B, Sspon.01G0016930-1A, Sspon.01G0017050-1A, Sspon.01G0017050-1P, Sspon.01G0017050-2C, Sspon.01G0017230-1A, Sspon.01G0017280-2C, Sspon.01G0017300-1A, Sspon.01G0017300-2B,
Sspon.01G0017300-3D, Sspon.01G0017590-1A, Sspon.01G0017590-2C, Sspon.01G0017610-1A, Sspon.01G0017610-1P, Sspon.01G0017610-2B, Sspon.01G0017610-3C, Sspon.01G0017610-4D, Sspon.01G0017670-1A, Sspon.01G0017670-1P, Sspon.01G0017670-2B, Sspon.01G0017670-2P, Sspon.01G0017670-3C, Sspon.01G0017670-3P, Sspon.01G0017670-4D, Sspon.01G0017810-1A, Sspon.01G0017810-2D, Sspon.01G0018340-1A, Sspon.01G0018340-1P, Sspon.01G0018340-2C, Sspon.01G0018350-1A, Sspon.01G0018350-2D, Sspon.01G0018460-1A, Sspon.01G0018460-2C, Sspon.01G0018460-3D,
Sspon.01G0019030-1A, Sspon.01G0019030-2B, Sspon.01G0019030-3C, Sspon.01G0019030-4D, Sspon.01G0019490-1A, Sspon.01G0019490-1P, Sspon.01G0019490-2B, Sspon.01G0019490-3D, Sspon.01G0019580-1A, Sspon.01G0019580-2B, Sspon.01G0019580-3C, Sspon.01G0019580-4D, Sspon.01G0019630-1P, Sspon.01G0019630-2B, Sspon.01G0019630-3C, Sspon.01G0019630-4D, Sspon.01G0020400-1A, Sspon.01G0020400-2B, Sspon.01G0020400-3C, Sspon.01G0020400-4D, Sspon.01G0020460-1A, Sspon.01G0020660-1A, Sspon.01G0020660-2B, Sspon.01G0020660-3C, Sspon.01G0020710-1A,
Sspon.01G0020710-2B, Sspon.01G0020710-3C, Sspon.01G0020710-4D, Sspon.01G0020720-1A, Sspon.01G0020720-2D, Sspon.01G0021070-1A, Sspon.01G0021070-2C, Sspon.01G0021620-1A, Sspon.01G0021620-1P, Sspon.01G0021620-2B, Sspon.01G0022390-1A, Sspon.01G0022390-2B, Sspon.01G0022390-3C, Sspon.01G0022390-4D, Sspon.01G0022450-1A, Sspon.01G0022450-1P, Sspon.01G0022450-2P, Sspon.01G0022770-1A, Sspon.01G0022810-1A, Sspon.01G0023270-2D, Sspon.01G0023280-1A, Sspon.01G0023280-2B, Sspon.01G0023280-3C, Sspon.01G0023280-4D, Sspon.01G0023330-1A,
Sspon.01G0023380-1A, Sspon.01G0023380-1P, Sspon.01G0023380-1T, Sspon.01G0023380-2B, Sspon.01G0023380-3C, Sspon.01G0023380-4D, Sspon.01G0023520-1A, Sspon.01G0023520-2C, Sspon.01G0023520-3D, Sspon.01G0023590-2B, Sspon.01G0023610-1A, Sspon.01G0023610-2B, Sspon.01G0023610-3D, Sspon.01G0023640-1A, Sspon.01G0023640-1P, Sspon.01G0023640-2B, Sspon.01G0023640-3C, Sspon.01G0023640-4D, Sspon.01G0023740-1A, Sspon.01G0023740-1P, Sspon.01G0023740-2B, Sspon.01G0023740-3C, Sspon.01G0023740-4D, Sspon.01G0024000-2D, Sspon.01G0024050-1A,
Sspon.01G0024050-2C, Sspon.01G0024050-3D, Sspon.01G0024110-1A, Sspon.01G0024110-1P, Sspon.01G0024110-4D, Sspon.01G0024510-1A, Sspon.01G0024510-2B, Sspon.01G0024510-3D, Sspon.01G0024640-1A, Sspon.01G0024640-2C, Sspon.01G0024640-3D, Sspon.01G0024670-1A, Sspon.01G0024670-2C, Sspon.01G0024880-1A, Sspon.01G0024880-1P, Sspon.01G0024880-2B, Sspon.01G0024960-1A, Sspon.01G0024960-1P, Sspon.01G0024960-2B, Sspon.01G0024960-3C, Sspon.01G0025180-1A, Sspon.01G0025180-2C, Sspon.01G0025190-1A, Sspon.01G0025190-2C, Sspon.01G0025240-1A

MapMan bin: RNA biosynthesis
Identifier: 15
Child terms with annotated genes: RNA biosynthesis > DNA-dependent RNA polymerase (Pol) complexes (95); RNA biosynthesis > RNA polymerase I-dependent transcription (23); RNA biosynthesis > RNA polymerase II-dependent transcription (470); RNA biosynthesis > RNA polymerase III-dependent transcription (83); RNA biosynthesis > transcriptional regulation (4957); RNA biosynthesis > organelle machinery (156)
